# Tyrosine metabolism - Parabacteroides distasonis
KEGG pathway pdi00350
Organism: Parabacteroides distasonis (Prokaryotes > Bacteria > Bacteroidota > Parabacteroides)
Derived from the reference map by orthology, which does not show that the pathway is active here.
Class: Metabolism > Amino acid metabolism

[Reactions]
L-Tyrosine <=> 3-(4-Hydroxyphenyl)pyruvate. L-Tyrosine + 2-Oxoglutarate <=> 3-(4-Hydroxyphenyl)pyruvate + L-Glutamate (R00734, EC 2.6.1.1, 2.6.1.9). Catalysed by aspartate aminotransferase: BDI_2026, BDI_3491; histidinol-phosphate aminotransferase: BDI_0968.

[Compounds on the reference map, across all species]
Pyruvate; Succinate; L-Tyrosine; Fumarate; Phenol; Acetoacetate; Succinate semialdehyde; 3,4-Dihydroxy-L-phenylalanine; Tyramine; Hydroquinone; Homogentisate; L-Noradrenaline; 2,5-Dihydroxybenzoate; 4-Hydroxyphenylacetate; L-Adrenaline; 4-Coumarate; Dopaquinone; 4-Maleylacetoacetate; 3,5-Diiodo-L-tyrosine; 4-Fumarylacetoacetate; 3,4-Dihydroxyphenylacetate; 3-(4-Hydroxyphenyl)pyruvate; Maleic acid; L-Dopachrome; Thyroxine; Rosmarinate; Maleylpyruvate; N-Methyltyramine; Triiodothyronine; 3-Fumarylpyruvate; 3-Iodo-L-tyrosine; 2-Oxohept-3-enedioate; 4-Chlorophenylacetate; Dopamine; 4-Hydroxyphenylacetaldehyde; (R)-3-(4-Hydroxyphenyl)lactate; 3,4-Dihydroxyphenylacetaldehyde; 3-(3,4-Dihydroxyphenyl)pyruvate; 5-Carboxy-2-oxohept-3-enedioate; 5,6-Dihydroxyindole-2-carboxylate; 5-Carboxymethyl-2-hydroxymuconate; 3-Amino-3-(4-hydroxyphenyl)propanoate; 2-Hydroxy-5-carboxymethylmuconate semialdehyde; 4-(L-Alanin-3-yl)-2-hydroxy-cis,cis-muconate 6-semialdehyde; 5-(L-Alanin-3-yl)-2-hydroxy-cis,cis-muconate 6-semialdehyde; 4-Hydroxyphenylacetyl-CoA; 2-Hydroxy-3-(4-hydroxyphenyl)propenoate; 3,4-Dihydroxyphenylethyleneglycol; 3,4-Dihydroxymandelaldehyde; 5,6-Dihydroxyindole; Indole-5,6-quinone; 3,4-Dihydroxymandelate; 3-Methoxy-4-hydroxyphenylacetaldehyde; Homovanillate; 3-Methoxy-4-hydroxyphenylglycolaldehyde; 3-Methoxy-4-hydroxymandelate; Gentisate aldehyde; 3-Methoxytyramine; L-Metanephrine; L-Normetanephrine; 3-Hydroxyphenylacetate; 3-Methoxy-4-hydroxyphenylethyleneglycol; 4-Hydroxyphenylacetylglutamic acid; p-Hydroxyphenylacetylglycine; 2-Hydroxyhepta-2,4-dienedioate; 2-Carboxy-2,3-dihydro-5,6-dihydroxyindole; 4-Hydroxyphenylethanol; Salidroside; Stizolobate; Stizolobinate; Hordenine; 2,4-Dihydroxyhept-2-enedioate; 3,4-Dihydroxyphenylpropanoate; Cysteinyldopa; Phaeomelanin; Eumelanin; 5,6-Indolequinone-2-carboxylic acid; (R)-3-(3,4-Dihydroxyphenyl)lactate; Atromentin

[Related pathways]
Citrate cycle (TCA cycle); Phenylalanine metabolism; Phenylalanine, tyrosine and tryptophan biosynthesis; Pyruvate metabolism; Butanoate metabolism
